AGORA2 Christensenella minuta DSM 22607: Purine catabolism
Organism: Christensenella minuta DSM 22607
9 reactions and 7 genes.

1. 5aizc decarboxylase, EC 4.1.1.21
   5-amino-1-(5-phospho-D-ribosyl)imidazole-4-carboxylate + proton => 5-amino-1-(5-phospho-D-ribosyl)imidazole + Carbon dioxide  (cytosol)
   Genes: (unknown gene and BBD37_RS01880) or BBD37_RS01880
   MetaNetX MNXR81638

2. adenosine hydrolase, EC 3.2.2.8
   Adenosine + Water => Adenine + D-ribose  (cytosol)
   Genes: BBD37_RS05440
   MetaNetX MNXR68287

3. Purine-Nucleoside Phosphorylase (Deoxyadenosine), EC 2.4.2.1
   2-deoxyadenosine + hydrogenphosphate <=> 2-Deoxy-D-ribose 1-phosphate + Adenine  (cytosol)
   Genes: BBD37_RS08165 or BBD37_RS03020
   Rhea 27745; KEGG R02557; MetaNetX MNXR103344

4. Purine-Nucleoside Phosphorylase (Deoxyguanosine), EC 2.4.2.1, 2.4.2.4
   Deoxyguanosine + hydrogenphosphate <=> 2-Deoxy-D-ribose 1-phosphate + Guanine  (cytosol)
   Genes: BBD37_RS03020 or BBD37_RS08165
   Rhea 27741; KEGG R01969; MetaNetX MNXR103346

5. Purine-Nucleoside Phosphorylase (Deoxyinosine), EC 2.4.2.1, 2.4.2.4
   Deoxyinosine + hydrogenphosphate <=> 2-Deoxy-D-ribose 1-phosphate + Hypoxanthine  (cytosol)
   Genes: BBD37_RS08165 or BBD37_RS03020
   Rhea 27753; KEGG R02748; MetaNetX MNXR103348

6. Purine-Nucleoside Phosphorylase (Inosine), EC 2.4.2.1, 2.4.2.15
   Inosine + hydrogenphosphate <=> Hypoxanthine + alpha-D-Ribose 1-phosphate  (cytosol)
   Genes: BBD37_RS03020 or BBD37_RS08165
   Rhea 27649; KEGG R01863; MetaNetX MNXR103347

7. Purine-Nucleoside Phosphorylase (Guanosine), EC 2.4.2.1, 2.4.2.15
   Guanosine + hydrogenphosphate <=> Guanine + alpha-D-Ribose 1-phosphate  (cytosol)
   Genes: BBD37_RS08165 or BBD37_RS03020
   Rhea 13236; KEGG R02147; MetaNetX MNXR103345

8. 5-Nucleotidase (IMP), EC 3.1.3.5, 3.1.3.99
   Water + IMP => Inosine + hydrogenphosphate  (cytosol)
   Genes: BBD37_RS07960 or BBD37_RS10890
   Rhea 27721; KEGG R01126; MetaNetX MNXR102030

9. Xanthine phosphoribosyltransferase, reversible, EC 2.4.2.22, 2.4.2.8
   Diphosphate + Xanthosine 5-phosphate <=> 5-Phospho-alpha-D-ribose 1-diphosphate + Xanthine  (cytosol)
   Genes: BBD37_RS09070
   MetaNetX MNXR70076